Organism: Gossypium lobatum. Proteins placed by automatic annotation (unreviewed entries).

Sub-pathway: trans-cinnamate from L-phenylalanine
Step 1 of 1: phenylalanine ammonia-lyase (EC 4.3.1.24); phenylalanine/tyrosine ammonia-lyase (EC 4.3.1.25). Genes: Golob_022315 (A0A7J8LG73), Golob_015472 (A0A7J8M1A5), Golob_012023 (A0A7J8MRK3), Golob_005624 (A0A7J8MTT2), Golob_004803 (A0A7J8N2Q5)
  L-phenylalanine = (E)-cinnamate + NH4(+) [RHEA:21384]

Pathway: trans-cinnamate biosynthesis (phenylpropanoid metabolism) in Gossypium lobatum.
